Organism: Nonomuraea soli. Proteins placed by automatic annotation (unreviewed entries).

Member: pyridoxal 5'-phosphate synthase (glutamine hydrolyzing) (EC 4.3.3.6). Genes: pdxS (HNR30_006501, A0A7W0CPS7)
  aldehydo-D-ribose 5-phosphate + D-glyceraldehyde 3-phosphate + L-glutamine = pyridoxal 5'-phosphate + L-glutamate + phosphate + 3 H2O + H(+) [RHEA:31507]
Member: pyridoxal 5'-phosphate synthase (glutamine hydrolyzing) (EC 4.3.3.6); glutaminase (EC 3.5.1.2). Genes: pdxT (HNR30_006506, A0A7W0HTH7)
  aldehydo-D-ribose 5-phosphate + D-glyceraldehyde 3-phosphate + L-glutamine = pyridoxal 5'-phosphate + L-glutamate + phosphate + 3 H2O + H(+) [RHEA:31507]
  L-glutamine + H2O = L-glutamate + NH4(+) [RHEA:15889]

Pathway: pyridoxal 5'-phosphate biosynthesis (cofactor biosynthesis) in Nonomuraea soli.
